Peptidoglycan recycling in Simonsiella muelleri ATCC 29453

Class: Cell wall biogenesis. Proteins placed by automatic annotation (unreviewed entries).

Member: anhydro-N-acetylmuramic acid kinase (EC 2.7.1.170). Genes: anmK (HMPREF9021_00576, V9HMK6)
  1,6-anhydro-N-acetyl-beta-muramate + ATP + H2O = N-acetyl-D-muramate 6-phosphate + ADP + H(+) [RHEA:24952]
Member: UDP-N-acetylmuramate L-alanyl-gamma-D-glutamyl-meso-2,6-diaminoheptanedioate ligase (EC 6.3.2.45). Genes: mpl (HMPREF9021_01938, V9HK51)
  UDP-N-acetyl-alpha-D-muramate + L-alanyl-gamma-D-glutamyl-meso-2,6-diaminopimelate + ATP = UDP-N-acetyl-alpha-D-muramoyl-L-alanyl-gamma-D-glutamyl-meso-2,6-diaminopimelate + ADP + phosphate + H(+) [RHEA:29563]
Other members. Genes: nagZ (HMPREF9021_01118, V9HM35)
